ABC transporters - Thermotoga petrophila RKU-10
KEGG pathway tnp02010
Organism: Thermotoga petrophila RKU-10 (Prokaryotes > Bacteria > Thermotogota > Thermotoga)
The steps and any description are KEGG's general ones. This genome's genes are matched to them by orthology.
Class: Environmental Information Processing > Membrane transport

Interactions and regulation (reference wiring, genes placed by orthology)
Key: -> activation, -| inhibition, => induced expression, =| repressed expression, --- binding, -+- dissociation, ..> indirect effect, -/- lost interaction, ... state change.
Orthophosphate is linked to the complex of Tnap_1533 [pstB] + Tnap_1532 [pstA] + Tnap_1531 [pstC] + Tnap_1530 [pstS] (relation type not given)
Spermidine/Putrescine is linked to the complex of Tnap_1427 [potA] + Tnap_1426 [potB] + Tnap_1425 [potC] + Tnap_1428 [potD] (relation type not given)
L-Arginine/L-Lysine/L-Histidine is linked to the complex of Tnap_0376 [artP] + Tnap_0375 [artQ] + Tnap_0374 [artR] (relation type not given)
Lipopolysaccharide is linked to Tnap_1711 [lptB] (relation type not given)
Maltose/Maltodextrin is linked to the complex of Tnap_1518 [msmX]/Tnap_1560 [msmX] + Tnap_0584 [malG] + Tnap_0585 [malF] + Tnap_0586 [malE] (relation type not given)
Galactose oligosaccharide/Cyclomaltodextrin/Maltodextrin is linked to Tnap_1518 [msmX]/Tnap_1560 [msmX] (relation type not given)
L-Valine/L-Leucine/L-Isoleucine is linked to the complex of Tnap_1626 [livF] + Tnap_1627 [livG] + Tnap_1628 [livM] + Tnap_1629 [livH] + Tnap_1630 [livK] (relation type not given)
Melibiose/Raffinose/Isomaltotriose is linked to Tnap_1518 [msmX]/Tnap_1560 [msmX] (relation type not given)
Mannitol/D-Sorbitol is linked to Tnap_1518 [msmX]/Tnap_1560 [msmX] (relation type not given)
Sucrose/Maltose/alpha,alpha-Trehalose is linked to Tnap_1518 [msmX]/Tnap_1560 [msmX] (relation type not given)
alpha,alpha-Trehalose/Maltose is linked to the complex of Tnap_0598 [thuG] + Tnap_0599 [thuF] + Tnap_0600 [thuE] (relation type not given)
Cellobiose is linked to Tnap_1518 [msmX]/Tnap_1560 [msmX] (relation type not given)
Chitobiose is linked to the complex of Tnap_0117 [chiG] + Tnap_0119 [chiE] (relation type not given)
alpha-1,5-L-Arabinobiose/alpha-1,5-L-Arabinotriose/alpha-1,5-L-Arabinotetraose is linked to Tnap_1518 [msmX]/Tnap_1560 [msmX] (relation type not given)
Chitobiose is linked to Tnap_1518 [msmX]/Tnap_1560 [msmX] (relation type not given)
D-Glucose/D-Mannose is linked to Tnap_1518 [msmX]/Tnap_1560 [msmX] (relation type not given)
Adenosine/Inosine/Uridine is linked to the complex of Tnap_0732 [bmpA] + Tnap_0735 [nupC] + Tnap_0733 [nupA] + Tnap_0734 [nupB] (relation type not given)
Zinc cation is linked to the complex of Tnap_0754 [znuC] + Tnap_0755 [znuB] + Tnap_0753 [znuA] (relation type not given)
AI-2/D-Ribose/D-Xylose is linked to the complex of Tnap_0595 [rbsA]/Tnap_0745 [rbsA]/Tnap_1793 [rbsA] + Tnap_0596 [rbsC] group (Tnap_0596 [rbsC], Tnap_0742 [rbsC], Tnap_0914 [rbsC], Tnap_1794 [rbsC]) + Tnap_0597 [rbsB] group (Tnap_0597 [rbsB], Tnap_0744 [rbsB], Tnap_0913 [rbsB], Tnap_1795 [rbsB]) (relation type not given)
Biotin is linked to Tnap_0130 [bioY] (relation type not given)
D-Rhamnose is linked to the complex of Tnap_1699 [rhaT] + Tnap_1701 [rhaQ] + Tnap_1700 [lsrC] + Tnap_1702 [rhaS] (relation type not given)
AI-2 is linked to Tnap_1700 [lsrC] (relation type not given)
Biotin is linked to the complex of Tnap_0625 [ecfT] + Tnap_1143 [ecfA1] + Tnap_0130 [bioY] + Tnap_0852 [ecfA2] (relation type not given)
sn-Glycerol 3-phosphate is linked to the complex of Tnap_1643 [ugpE] + Tnap_1644 [ugpA] + Tnap_1645 [ugpB] (relation type not given)
Inositol 1-phosphate is linked to the complex of Tnap_0212 [inoK] + Tnap_0211 [inoG] + Tnap_0210 [inoF] + Tnap_0209 [inoE] (relation type not given)

Genes
Tnap_1428: extracellular solute-binding protein family 1 [K11069]
Tnap_1425: binding-protein-dependent transport systems inner membrane component [K11070]
Tnap_1426: binding-protein-dependent transport systems inner membrane component [K11071]
Tnap_1427: spermidine/putrescine ABC transporter ATPase subunit [K11072; EC 7.6.2.11]
Tnap_0586: extracellular solute-binding protein family 1 [K10108]
Tnap_0585: binding-protein-dependent transport systems inner membrane component [K10109]
Tnap_0584: binding-protein-dependent transport systems inner membrane component [K10110]
Tnap_1518: ABC transporter related protein [K10112; EC 7.5.2.-]
Tnap_1560: ABC transporter related protein [K10112; EC 7.5.2.-]
Tnap_0600: extracellular solute-binding protein family 1 [K10236]
Tnap_0599: binding-protein-dependent transport systems inner membrane component [K10237]
Tnap_0598: binding-protein-dependent transport systems inner membrane component [K10238]
Tnap_0119: extracellular solute-binding protein family 1 [K17244]
Tnap_0117: binding-protein-dependent transport systems inner membrane component [K17246]
Tnap_0732: basic membrane lipoprotein [K07335]
Tnap_0734: inner-membrane translocator [K23535]
Tnap_0735: inner-membrane translocator [K23536]
Tnap_0733: ABC transporter related protein [K23537]
Tnap_0597: periplasmic binding protein/LacI transcriptional regulator [K10439]
Tnap_0744: periplasmic binding protein/LacI transcriptional regulator [K10439]
Tnap_0913: periplasmic binding protein/LacI transcriptional regulator [K10439]
Tnap_1795: periplasmic binding protein/LacI transcriptional regulator [K10439]
Tnap_0596: inner-membrane translocator [K10440]
Tnap_0742: inner-membrane translocator [K10440]
Tnap_0914: inner-membrane translocator [K10440]
Tnap_1794: inner-membrane translocator [K10440]
Tnap_0595: ABC transporter related protein [K10441; EC 7.5.2.7]
Tnap_0745: ABC transporter related protein [K10441; EC 7.5.2.7]
Tnap_1793: ABC transporter related protein [K10441; EC 7.5.2.7]
Tnap_1792: RbsD or FucU transport [K06726; EC 5.4.99.62]
Tnap_1702: putative secreted solute-binding lipoprotein [K10559]
Tnap_1700: inner-membrane translocator [K10556, K10560]
Tnap_1701: inner-membrane translocator [K10561]
Tnap_1699: ABC transporter related protein [K10562; EC 7.5.2.-]
Tnap_0209: extracellular solute-binding protein family 1 [K17237]
Tnap_0210: binding-protein-dependent transport systems inner membrane component [K17238]
Tnap_0211: binding-protein-dependent transport systems inner membrane component [K17239]
Tnap_0212: ABC transporter related protein [K17240]
Tnap_1645: extracellular solute-binding protein family 1 [K05813]
Tnap_1644: binding-protein-dependent transport systems inner membrane component [K05814]
Tnap_1643: binding-protein-dependent transport systems inner membrane component [K05815]
Tnap_1530: phosphate binding protein [K02040]
Tnap_1531: phosphate ABC transporter, inner membrane subunit PstC [K02037]
Tnap_1532: phosphate ABC transporter, inner membrane subunit PstA [K02038]
Tnap_1533: phosphate ABC transporter, ATPase subunit [K02036; EC 7.3.2.1]
Tnap_0376: extracellular solute-binding protein family 3 [K23059]
Tnap_0375: polar amino acid ABC transporter, inner membrane subunit [K17077]
Tnap_0374: ABC transporter related protein [K23060; EC 7.4.2.1]
Tnap_1630: Extracellular ligand-binding receptor [K01999]
Tnap_1629: inner-membrane translocator [K01997]
Tnap_1628: inner-membrane translocator [K01998]
Tnap_1627: ABC transporter related protein [K01995]
Tnap_1626: ABC transporter related protein [K01996]
Tnap_0753: periplasmic solute binding protein [K09815]
Tnap_0755: ABC-3 protein [K09816]
Tnap_0754: ABC transporter related protein [K09817; EC 7.2.2.20]
Tnap_0130: BioY protein [K03523]
Tnap_0625: cobalt transport protein [K16785]
Tnap_1143: ABC transporter related protein [K16786; EC 7.-.-.-]
Tnap_0852: ABC transporter related protein [K16787; EC 7.-.-.-]
Tnap_1711: ABC transporter related protein [K06861; EC 7.5.2.5]
Tnap_1538: ABC transporter related protein [K18889]
Tnap_0674: ABC transporter related protein [K18890]
Tnap_0919: ABC transporter related protein [K18887]
Tnap_0920: ABC transporter related protein [K18888]
